MapMan bin: Solute transport > carrier-mediated transport > CPA superfamily > CPA-2 family
Species: Cyanidioschyzon merolae
Database: MapMan bin assignment (Mercator4 X4, Ensembl Plants 39)
Identifier: 24.2.8.2
Parent bin: Solute transport > carrier-mediated transport > CPA superfamily
Child terms with annotated genes: Solute transport > carrier-mediated transport > CPA superfamily > CPA-2 family > proton:potassium cation antiporter (KEA-type) (2)

Solute transport > carrier-mediated transport > CPA superfamily > CPA-2 family > proton:potassium cation antiporter (KEA-type) (2):
CYME_CMK288C, CYME_CMS232C
